Organism: Antarctobacter aquimaris. Proteins placed by automatic annotation (unreviewed entries).

Member: phenylacetate--CoA ligase (EC 6.2.1.30). Genes: paaK_2 (MAA8898_03520, A0A238KVE6)
  2-phenylacetate + ATP + CoA = phenylacetyl-CoA + AMP + diphosphate [RHEA:20956]

Pathway: phenylacetate degradation (aromatic compound metabolism) in Antarctobacter aquimaris.
